Terpenoid backbone biosynthesis - Terricaulis silvestris
KEGG pathway tsv00900
Organism: Terricaulis silvestris (Prokaryotes > Bacteria > Alphaproteobacteria > Terricaulis)
Genes are placed on KEGG's reference pathway by orthology. The organism may not use every step.
Class: Metabolism > Metabolism of terpenoids and polyketides

Terpenoids, also known as isoprenoids, are a large class of natural products consisting of isoprene (C5) units. There are two biosynthetic pathways, the mevalonate pathway and the non-mevalonate pathway or the MEP/DOXP pathway, for the terpenoid building blocks: isopentenyl diphosphate (IPP) and dimethylallyl diphosphate (DMAPP). The action of prenyltransferases then generates higher-order building blocks: geranyl diphosphate (GPP), farsenyl diphosphate (FPP), and geranylgeranyl diphosphate (GGPP), which are the precursors of monoterpenoids (C10), sesquiterpenoids (C15), and diterpenoids (C20), respectively. Condensation of these building blocks gives rise to the precursors of sterols (C30) and carotenoids (C40). The MEP/DOXP pathway is absent in higher animals and fungi, but in green plants the MEP/DOXP and mevalonate pathways co-exist in separate cellular compartments. The MEP/DOXP pathway, operating in the plastids, is responsible for the formation of essential oil monoterpenes and linalyl acetate, some sesquiterpenes, diterpenes, and carotenoids and phytol. The mevalonate pathway, operating in the cytosol, gives rise to triterpenes, sterols, and most sesquiterpenes.

[C5 isoprenoid biosynthesis, non-mevalonate pathway (module M00096, partly present)]
Step 1: D-Glyceraldehyde 3-phosphate + Pyruvate <=> 1-Deoxy-D-xylulose 5-phosphate. Pyruvate + D-Glyceraldehyde 3-phosphate <=> 1-Deoxy-D-xylulose 5-phosphate + CO2 (R05636, EC 2.2.1.7). Catalysed by 1-deoxy-D-xylulose-5-phosphate synthase: dxs (DSM104635_02522).
Step 2: 1-Deoxy-D-xylulose 5-phosphate => 2-C-Methyl-D-erythritol 4-phosphate. 2-C-Methyl-D-erythritol 4-phosphate + NADP+ <=> 1-Deoxy-D-xylulose 5-phosphate + NADPH + H+ (R05688, EC 1.1.1.267). Catalysed by 1-deoxy-D-xylulose-5-phosphate reductoisomerase: dxr (DSM104635_02051).
Step 3: 2-C-Methyl-D-erythritol 4-phosphate => 4-(Cytidine 5'-diphospho)-2-C-methyl-D-erythritol. 2-C-Methyl-D-erythritol 4-phosphate + CTP <=> 4-(Cytidine 5'-diphospho)-2-C-methyl-D-erythritol + Diphosphate (R05633, EC 2.7.7.60). Catalysed by 2-C-methyl-D-erythritol 4-phosphate cytidylyltransferase / 2-C-methyl-D-erythritol 2,4-cyclodiphosphate synthase: ispDF (DSM104635_01993).
Step 4: 4-(Cytidine 5'-diphospho)-2-C-methyl-D-erythritol => 2-Phospho-4-(cytidine 5'-diphospho)-2-C-methyl-D-erythritol. 4-(Cytidine 5'-diphospho)-2-C-methyl-D-erythritol + ATP <=> 2-Phospho-4-(cytidine 5'-diphospho)-2-C-methyl-D-erythritol + ADP (R05634, EC 2.7.1.148). Catalysed by 4-diphosphocytidyl-2-C-methyl-D-erythritol kinase: ispE (DSM104635_02655).
Step 5: 2-Phospho-4-(cytidine 5'-diphospho)-2-C-methyl-D-erythritol => 2-C-Methyl-D-erythritol 2,4-cyclodiphosphate. 2-Phospho-4-(cytidine 5'-diphospho)-2-C-methyl-D-erythritol <=> 2-C-Methyl-D-erythritol 2,4-cyclodiphosphate + CMP (R05637, EC 4.6.1.12). Catalysed by 2-C-methyl-D-erythritol 4-phosphate cytidylyltransferase / 2-C-methyl-D-erythritol 2,4-cyclodiphosphate synthase: ispDF.
Step 6: 2-C-Methyl-D-erythritol 2,4-cyclodiphosphate => 1-Hydroxy-2-methyl-2-butenyl 4-diphosphate. 2-C-Methyl-D-erythritol 2,4-cyclodiphosphate + 2 Reduced ferredoxin <=> 1-Hydroxy-2-methyl-2-butenyl 4-diphosphate + H2O + 2 Oxidized ferredoxin (R08689, EC 1.17.7.1). Catalysed by (E)-4-hydroxy-3-methylbut-2-enyl-diphosphate synthase: ispG (DSM104635_01921). Alternatively: 1-Hydroxy-2-methyl-2-butenyl 4-diphosphate + H2O + Oxidized flavodoxin <=> 2-C-Methyl-D-erythritol 2,4-cyclodiphosphate + Reduced flavodoxin (R10859, EC 1.17.7.3). Catalysed by (E)-4-hydroxy-3-methylbut-2-enyl-diphosphate synthase: ispG.
Step 7: 1-Hydroxy-2-methyl-2-butenyl 4-diphosphate => Isopentenyl diphosphate. 1-Hydroxy-2-methyl-2-butenyl 4-diphosphate + 2 Reduced ferredoxin + 2 H+ <=> Isopentenyl diphosphate + 2 Oxidized ferredoxin + H2O (R05884, EC 1.17.7.4). Catalysed by 4-hydroxy-3-methylbut-2-en-1-yl diphosphate reductase: ispH (DSM104635_01361).
Step 8: Isopentenyl diphosphate <=> Dimethylallyl diphosphate. Reaction R01123. No gene is listed for this step.

[C10-C20 isoprenoid biosynthesis, bacteria (module M00364, partly present)]
Step 1: Dimethylallyl diphosphate + Isopentenyl diphosphate => Geranyl diphosphate. Dimethylallyl diphosphate + Isopentenyl diphosphate <=> Diphosphate + Geranyl diphosphate (R01658, EC 2.5.1.1). Catalysed by farnesyl diphosphate synthase: DSM104635_02524.
Step 2: Geranyl diphosphate + Isopentenyl diphosphate => trans,trans-Farnesyl diphosphate. Geranyl diphosphate + Isopentenyl diphosphate <=> Diphosphate + trans,trans-Farnesyl diphosphate (R02003, EC 2.5.1.10). Catalysed by farnesyl diphosphate synthase: DSM104635_02524.
Step 3: trans,trans-Farnesyl diphosphate + Isopentenyl diphosphate => Geranylgeranyl diphosphate. Reaction R02061. No gene is listed for this step.

[Further reactions]
  Acetyl-CoA <=> Acetoacetyl-CoA. 2 Acetyl-CoA <=> CoA + Acetoacetyl-CoA (R00238, EC 2.3.1.16, 2.3.1.9). Catalysed by acetyl-CoA C-acetyltransferase: thlA (DSM104635_00419), DSM104635_00478, fadA_1 (DSM104635_00917), fadA_2 (DSM104635_01039), phbA (DSM104635_01185), DSM104635_01697, fadA_3 (DSM104635_01075), fadA_5 (DSM104635_03067).
  1-Hydroxy-2-methyl-2-butenyl 4-diphosphate => Dimethylallyl diphosphate. Dimethylallyl diphosphate + 2 Oxidized ferredoxin + H2O <=> 1-Hydroxy-2-methyl-2-butenyl 4-diphosphate + 2 Reduced ferredoxin + 2 H+ (R08210, EC 1.17.7.4). Catalysed by 4-hydroxy-3-methylbut-2-en-1-yl diphosphate reductase: ispH.
  trans,trans-Farnesyl diphosphate => di-trans,poly-cis-Undecaprenyl diphosphate. trans,trans-Farnesyl diphosphate + 8 Isopentenyl diphosphate <=> di-trans,poly-cis-Undecaprenyl diphosphate + 8 Diphosphate (R06447, EC 2.5.1.31). Catalysed by undecaprenyl diphosphate synthase: uppS (DSM104635_02053).
  trans,trans-Farnesyl diphosphate => all-trans-Octaprenyl diphosphate. trans,trans-Farnesyl diphosphate + 5 Isopentenyl diphosphate <=> all-trans-Octaprenyl diphosphate + 5 Diphosphate (R09248, EC 2.5.1.90). Catalysed by octaprenyl-diphosphate synthase: ispB (DSM104635_02653).

[Compounds on the reference map, across all species]
Pyruvate; Acetyl-CoA; D-Glyceraldehyde 3-phosphate; Isopentenyl diphosphate; Dimethylallyl diphosphate; Acetoacetyl-CoA; Geranyl diphosphate; Geranylgeranyl diphosphate; (S)-3-Hydroxy-3-methylglutaryl-CoA; (R)-Mevalonate; trans,trans-Farnesyl diphosphate; (R)-5-Phosphomevalonate; (2E,6E)-Farnesol; (R)-5-Diphosphomevalonate; all-trans-Hexaprenyl diphosphate; cis-1,4-Polyisoprene; 2-trans,6-trans-Farnesal; all-trans-Nonaprenyl diphosphate; all-trans-Octaprenyl diphosphate; all-trans-Heptaprenyl diphosphate; Protein C-terminal S-farnesyl-L-cysteine; di-trans,poly-cis-Undecaprenyl diphosphate; Protein C-terminal S-farnesyl-L-cysteine methyl ester; Phytyl diphosphate; ditrans,polycis-Polyprenyl diphosphate; Polyprenol; 2-C-Methyl-D-erythritol 4-phosphate; 4-(Cytidine 5'-diphospho)-2-C-methyl-D-erythritol; 2-Phospho-4-(cytidine 5'-diphospho)-2-C-methyl-D-erythritol; 1-Deoxy-D-xylulose 5-phosphate; 2-C-Methyl-D-erythritol 2,4-cyclodiphosphate; 1-Hydroxy-2-methyl-2-butenyl 4-diphosphate; Isoprene; 2-cis,6-trans-Farnesyl diphosphate; all-trans-Decaprenyl diphosphate; trans,octacis-Decaprenyl diphosphate; Farnesylcysteine; 2-cis,6-cis-Farnesyl diphosphate; tritrans,heptacis-Undecaprenyl diphosphate; trans,polycis-Polyprenyl diphosphate; S-Farnesyl protein; trans,trans-Farnesyl phosphate; Isopentenyl phosphate; (R)-Mevalonate 3-phosphate; (R)-Mevalonate 3,5-bisphosphate; trans-Anhydromevalonate 5-phosphate

[Related pathways]
  Glycolysis / Gluconeogenesis; Ubiquinone and other terpenoid-quinone biosynthesis; Cysteine and methionine metabolism; Carotenoid biosynthesis
